Organism: Listeria aquatica FSL S10-1188. Proteins placed by automatic annotation (unreviewed entries).

Sub-pathway: XMP from xanthine
Step 1 of 1: xanthine phosphoribosyltransferase (EC 2.4.2.22). Genes: xpt (MAQA_05263, W7BIJ1)
  XMP + diphosphate = xanthine + 5-phospho-alpha-D-ribose 1-diphosphate [RHEA:10800]

Pathway: XMP biosynthesis via salvage pathway (purine metabolism) in Listeria aquatica FSL S10-1188.
